Pathway: Pyrimidine metabolism - Methanolobus sp. ZRKC1
KEGG pathway mezk00240
Organism: Methanolobus sp. ZRKC1
Projected from a reference pathway through KEGG orthologs, so not all of it need apply to this organism.
Only part of this genome's gene assignments is listed here.
Class: Metabolism > Nucleotide metabolism

Reactions:
Orotate + 5-Phospho-alpha-D-ribose 1-diphosphate <=> Orotidine 5'-phosphate. Orotidine 5'-phosphate + Diphosphate <=> Orotate + 5-Phospho-alpha-D-ribose 1-diphosphate (R01870, EC 2.4.2.10). Catalysed by orotate phosphoribosyltransferase: pyrE (V7O59_09225).
dTMP => dTDP. ATP + dTMP <=> ADP + dTDP (R02094, EC 2.7.4.9). Catalysed by dTMP kinase: tmk (V7O59_08170).
dUMP => dUDP. ATP + dUMP <=> ADP + dUDP (R02098, EC 2.7.4.9). Catalysed by dTMP kinase: tmk.
